Organism: Photobacterium ganghwense. Proteins placed by automatic annotation (unreviewed entries).

Member: dTDP-4-dehydrorhamnose 3,5-epimerase (EC 5.1.3.13). Genes: ABT57_03470 (A0A0J1HH74)
  dTDP-4-dehydro-6-deoxy-alpha-D-glucose = dTDP-4-dehydro-beta-L-rhamnose [RHEA:16969]
Member: dTDP-4-dehydrorhamnose reductase (EC 1.1.1.133). Genes: ABT57_03475 (A0A0J1HH72)
  dTDP-beta-L-rhamnose + NADP(+) = dTDP-4-dehydro-beta-L-rhamnose + NADPH + H(+) [RHEA:21796]

Pathway: dTDP-L-rhamnose biosynthesis (carbohydrate biosynthesis) in Photobacterium ganghwense.
